A KEGG organism pathway
Organism: Frankia alni (Prokaryotes > Bacteria > Actinomycetota > Frankia)
The steps and any description are KEGG's general ones. This genome's genes are matched to them by orthology.

## Reactions
  1D-myo-Inositol 3-phosphate => myo-Inositol. 1D-myo-Inositol 3-phosphate + H2O <=> myo-Inositol + Orthophosphate (R01187, EC 3.1.3.25). Catalysed by myo-inositol-1(or 4)-monophosphatase: suhB (FRAAL2074).
  1-Phosphatidyl-D-myo-inositol => Inositol 1-phosphate. 1-Phosphatidyl-D-myo-inositol + H2O <=> Inositol 1-phosphate + 1,2-Diacyl-sn-glycerol (R03332, EC 4.6.1.13). Catalysed by 1-phosphatidylinositol phosphodiesterase: FRAAL3352.
  Inositol 1-phosphate => myo-Inositol. Inositol 1-phosphate + H2O <=> myo-Inositol + Orthophosphate (R01185, EC 3.1.3.25). Catalysed by myo-inositol-1(or 4)-monophosphatase: suhB.
  3-Oxopropanoate => Acetyl-CoA. 3-Oxopropanoate + CoA + NAD+ <=> Acetyl-CoA + CO2 + NADH + H+ (R00705, EC 1.2.1.18, 1.2.1.27). Catalysed by malonate-semialdehyde dehydrogenase (acetylating) / methylmalonate-semialdehyde dehydrogenase: mmsA (FRAAL1417).
  3-Oxopropanoate => Acetyl-CoA. 3-Oxopropanoate + CoA + NADP+ <=> Acetyl-CoA + CO2 + NADPH + H+ (R00706, EC 1.2.1.18). Catalysed by malonate-semialdehyde dehydrogenase (acetylating) / methylmalonate-semialdehyde dehydrogenase: mmsA.
  Glycerone phosphate => D-Glyceraldehyde 3-phosphate. D-Glyceraldehyde 3-phosphate <=> Glycerone phosphate (R01015, EC 5.3.1.1). Catalysed by triosephosphate isomerase (TIM): tpiA (FRAAL4586).
  1D-myo-Inositol 3-phosphate => 1-Phosphatidyl-1D-myo-inositol 3-phosphate. 1D-myo-Inositol 3-phosphate + CDP-diacylglycerol <=> 1-Phosphatidyl-1D-myo-inositol 3-phosphate + CMP (R13328, EC 2.7.8.-). Catalysed by phosphatidylinositol phosphate synthase: FRAAL2132.
  myo-Inositol 4-phosphate => myo-Inositol. myo-Inositol 4-phosphate + H2O <=> myo-Inositol + Orthophosphate (R01186, EC 3.1.3.25). Catalysed by myo-inositol-1(or 4)-monophosphatase: suhB.
  D-Glucose 6-phosphate <=> 1D-myo-Inositol 3-phosphate (R07324, EC 5.5.1.4). Catalysed by myo-inositol-1-phosphate synthase: FRAAL6860.

## Other genes on the map
  FRAAL3218: putative acid phosphatase [K21302; EC 3.1.3.64]

This pathway is Inositol phosphate metabolism - Frankia alni.
KEGG pathway fal00562
Class: Metabolism > Carbohydrate metabolism
